# LOC107431922 targets

Organism: Ziziphus jujuba
Source: PlantRegMap
Method: promoter scan with the factor's binding motif, no further support

Genes with the motif in their promoter (185):
LOC107403631, LOC107403689, LOC107404056, LOC107404118, LOC107404324, LOC107404643, LOC107404707, LOC107404775, LOC107405664, LOC107405675, LOC107405686, LOC107405991, LOC107406399, LOC107406460, LOC107407164, LOC107407650, LOC107408360, LOC107409840, LOC107410241, LOC107410428, LOC107410787, LOC107410950, LOC107410957, LOC107411262, LOC107411293,
LOC107411301, LOC107411312, LOC107411784, LOC107411785, LOC107411829, LOC107411971, LOC107412130, LOC107412153, LOC107412304, LOC107412430, LOC107413012, LOC107413520, LOC107413539, LOC107413786, LOC107414235, LOC107414404, LOC107414407, LOC107414554, LOC107414566, LOC107414863, LOC107414864, LOC107415139, LOC107415305, LOC107415594, LOC107415669,
LOC107415696, LOC107415719, LOC107415737, LOC107415809, LOC107416006, LOC107416294, LOC107416773, LOC107417025, LOC107417149, LOC107417229, LOC107417394, LOC107417698, LOC107417767, LOC107417925, LOC107417931, LOC107417934, LOC107418188, LOC107418685, LOC107418724, LOC107418744, LOC107418792, LOC107418847, LOC107418920, LOC107419063, LOC107419277,
LOC107419354, LOC107419468, LOC107419469, LOC107419503, LOC107419556, LOC107419921, LOC107420177, LOC107420182, LOC107420289, LOC107420340, LOC107420409, LOC107420443, LOC107420600, LOC107420696, LOC107421352, LOC107421441, LOC107421803, LOC107421961, LOC107422065, LOC107422618, LOC107422660, LOC107422928, LOC107423093, LOC107423590, LOC107423682,
LOC107423708, LOC107423795, LOC107424129, LOC107424130, LOC107424673, LOC107424742, LOC107424746, LOC107424870, LOC107425092, LOC107425261, LOC107425314, LOC107425341, LOC107425515, LOC107425600, LOC107425980, LOC107426124, LOC107426216, LOC107426355, LOC107426544, LOC107426580, LOC107426845, LOC107426901, LOC107426947, LOC107427006, LOC107427100,
LOC107427453, LOC107427545, LOC107427780, LOC107427827, LOC107428128, LOC107428133, LOC107428360, LOC107428883, LOC107429240, LOC107429515, LOC107429625, LOC107429940, LOC107430188, LOC107430259, LOC107430370, LOC107430442, LOC107430471, LOC107431285, LOC107431316, LOC107431401, LOC107431474, LOC107431508, LOC107431514, LOC107431600, LOC107431634,
LOC107431707, LOC107431721, LOC107431764, LOC107431981, LOC107432180, LOC107432774, LOC107432783, LOC107432785, LOC107433032, LOC107433151, LOC107433268, LOC107433493, LOC107433819, LOC107433820, LOC107433821, LOC107433822, LOC107433835, LOC107433846, LOC107433976, LOC107434180, LOC107434255, LOC107434335, LOC107434354, LOC107434356, LOC107434420,
LOC107434423, LOC107434533, LOC107434571, LOC107434638, LOC107434920, LOC107435115, LOC107435354, LOC107435381, LOC107435527, LOC107435916

Product: transcription factor MYB27
